MapMan bin: Coenzyme metabolism > pyridoxalphosphate biosynthesis > pyridoxal 5'-phosphate synthase complex > glutaminase component
Species: Setaria italica
Database: MapMan bin assignment (PLAZA 5.0)
Identifier: 7.7.1.2
Parent bin: Coenzyme metabolism > pyridoxalphosphate biosynthesis > pyridoxal 5'-phosphate synthase complex

Genes assigned to this bin (1):
- Seita.1G099200
